Pathway: Lysine biosynthesis - Edwardsiella anguillarum
KEGG pathway ete00300
Organism: Edwardsiella anguillarum (Prokaryotes > Bacteria > Enterobacteria > Edwardsiella)
Genes are placed on KEGG's reference pathway by orthology. The organism may not use every step.
Class: Metabolism > Amino acid metabolism

Lysine biosynthesis, succinyl-DAP pathway, aspartate => lysine (module M00016, complete in this genome)
(1) L-Aspartate => 4-Phospho-L-aspartate. ATP + L-Aspartate <=> ADP + 4-Phospho-L-aspartate (R00480, EC 2.7.2.4). Catalysed by aspartate kinase: lysC (ETEE_1961); bifunctional aspartokinase / homoserine dehydrogenase 1: thrA (ETEE_2326); bifunctional aspartokinase / homoserine dehydrogenase 2: metL (ETEE_1646).
(2) 4-Phospho-L-aspartate => L-Aspartate 4-semialdehyde. L-Aspartate 4-semialdehyde + Orthophosphate + NADP+ <=> 4-Phospho-L-aspartate + NADPH + H+ (R02291, EC 1.2.1.11). Catalysed by aspartate-semialdehyde dehydrogenase: asd (ETEE_1575).
(3) L-Aspartate 4-semialdehyde => (2S,4S)-4-Hydroxy-2,3,4,5-tetrahydrodipicolinate. L-Aspartate 4-semialdehyde + Pyruvate <=> (2S,4S)-4-Hydroxy-2,3,4,5-tetrahydrodipicolinate + H2O (R10147, EC 4.3.3.7). Catalysed by 4-hydroxy-tetrahydrodipicolinate synthase: dapA (ETEE_3612), dapA (ETEE_3041).
(4) (2S,4S)-4-Hydroxy-2,3,4,5-tetrahydrodipicolinate => 2,3,4,5-Tetrahydrodipicolinate. 2,3,4,5-Tetrahydrodipicolinate + NAD+ + H2O <=> (2S,4S)-4-Hydroxy-2,3,4,5-tetrahydrodipicolinate + NADH + H+ (R04198, EC 1.17.1.8). Catalysed by 4-hydroxy-tetrahydrodipicolinate reductase: dapB (ETEE_2354). Alternatively: 2,3,4,5-Tetrahydrodipicolinate + NADP+ + H2O <=> (2S,4S)-4-Hydroxy-2,3,4,5-tetrahydrodipicolinate + NADPH + H+ (R04199, EC 1.17.1.8). Catalysed by 4-hydroxy-tetrahydrodipicolinate reductase: dapB.
(5) 2,3,4,5-Tetrahydrodipicolinate => N-Succinyl-2-L-amino-6-oxoheptanedioate. Succinyl-CoA + 2,3,4,5-Tetrahydrodipicolinate + H2O <=> CoA + N-Succinyl-2-L-amino-6-oxoheptanedioate (R04365, EC 2.3.1.117). Catalysed by 2,3,4,5-tetrahydropyridine-2,6-dicarboxylate N-succinyltransferase: dapD (ETEE_2495).
(6) N-Succinyl-2-L-amino-6-oxoheptanedioate <=> N-Succinyl-LL-2,6-diaminoheptanedioate. N-Succinyl-LL-2,6-diaminoheptanedioate + 2-Oxoglutarate <=> N-Succinyl-2-L-amino-6-oxoheptanedioate + L-Glutamate (R04475, EC 2.6.1.17). Catalysed by acetylornithine/N-succinyldiaminopimelate aminotransferase: argD (ETEE_1475).
(7) N-Succinyl-LL-2,6-diaminoheptanedioate => LL-2,6-Diaminoheptanedioate. N-Succinyl-LL-2,6-diaminoheptanedioate + H2O <=> Succinate + LL-2,6-Diaminoheptanedioate (R02734, EC 3.5.1.18). Catalysed by succinyl-diaminopimelate desuccinylase: dapE (ETEE_3049).
(8) LL-2,6-Diaminoheptanedioate <=> meso-2,6-Diaminoheptanedioate (R02735, EC 5.1.1.7). Catalysed by diaminopimelate epimerase: dapF (ETEE_1882).
(9) meso-2,6-Diaminoheptanedioate => L-Lysine. meso-2,6-Diaminoheptanedioate <=> L-Lysine + CO2 (R00451, EC 4.1.1.20). Catalysed by diaminopimelate decarboxylase: pvsE (ETEE_4028), lysA (ETEE_1137).

Further reactions
- meso-2,6-Diaminoheptanedioate => UDP-N-acetylmuramoyl-L-alanyl-gamma-D-glutamyl-meso-2,6-diaminopimelate. ATP + UDP-N-acetylmuramoyl-L-alanyl-D-glutamate + meso-2,6-Diaminoheptanedioate <=> ADP + Orthophosphate + UDP-N-acetylmuramoyl-L-alanyl-gamma-D-glutamyl-meso-2,6-diaminopimelate (R02788, EC 6.3.2.13). Catalysed by UDP-N-acetylmuramoyl-L-alanyl-D-glutamate--2,6-diaminopimelate ligase: murE (ETEE_2399).
- UDP-N-acetylmuramoyl-L-alanyl-gamma-D-glutamyl-meso-2,6-diaminopimelate => UDP-N-acetylmuramoyl-L-alanyl-D-glutamyl-6-carboxy-L-lysyl-D-alanyl-D-alanine. ATP + UDP-N-acetylmuramoyl-L-alanyl-gamma-D-glutamyl-meso-2,6-diaminopimelate + D-Alanyl-D-alanine <=> ADP + Orthophosphate + UDP-N-acetylmuramoyl-L-alanyl-D-glutamyl-6-carboxy-L-lysyl-D-alanyl-D-alanine (R04617, EC 6.3.2.10). Catalysed by UDP-N-acetylmuramoyl-tripeptide--D-alanyl-D-alanine ligase: murF (ETEE_2400).
- L-Homoserine <=> L-Aspartate 4-semialdehyde. L-Homoserine + NAD+ <=> L-Aspartate 4-semialdehyde + NADH + H+ (R01773, EC 1.1.1.3). Catalysed by bifunctional aspartokinase / homoserine dehydrogenase 1: thrA; bifunctional aspartokinase / homoserine dehydrogenase 2: metL.
- L-Homoserine <=> L-Aspartate 4-semialdehyde. L-Homoserine + NADP+ <=> L-Aspartate 4-semialdehyde + NADPH + H+ (R01775, EC 1.1.1.3). Catalysed by bifunctional aspartokinase / homoserine dehydrogenase 1: thrA; bifunctional aspartokinase / homoserine dehydrogenase 2: metL.

Compounds on the reference map, across all species
Acetyl-CoA; 2-Oxoglutarate; L-Lysine; L-Aspartate; L-Homoserine; 2-Oxoadipate; L-Aspartate 4-semialdehyde; N6-(L-1,3-Dicarboxypropyl)-L-lysine; LL-2,6-Diaminoheptanedioate; meso-2,6-Diaminoheptanedioate; L-2-Aminoadipate; (R)-2-Hydroxybutane-1,2,4-tricarboxylate; 4-Phospho-L-aspartate; L-2-Amino-6-oxoheptanedioate; 2,3,4,5-Tetrahydrodipicolinate; (Z)-But-1-ene-1,2,4-tricarboxylate; L-2-Aminoadipate 6-semialdehyde; N6-Acetyl-LL-2,6-diaminoheptanedioate; N-Succinyl-LL-2,6-diaminoheptanedioate; N-Succinyl-2-L-amino-6-oxoheptanedioate; UDP-N-acetylmuramoyl-L-alanyl-gamma-D-glutamyl-meso-2,6-diaminopimelate; UDP-N-acetylmuramoyl-L-alanyl-D-glutamyl-6-carboxy-L-lysyl-D-alanyl-D-alanine; alpha-Aminoadipoyl-S-acyl enzyme; N-Acetyl-L-2-amino-6-oxopimelate; L-2-Aminoadipate adenylate; Homoisocitrate; L-Pyrrolysine; LysW-gamma-L-alpha-aminoadipate; LysW-gamma-L-alpha-aminoadipyl 6-phosphate; LysW-gamma-L-alpha-aminoadipate 6-semialdehyde; LysW-gamma-L-lysine; (2S,4S)-4-Hydroxy-2,3,4,5-tetrahydrodipicolinate; (2R,3R)-3-Methylornithine; (2R,3R)-3-Methylornithinyl-N6-lysine; (2R,3R)-3-Methylglutamyl-5-semialdehyde-N6-lysine

Modules complete in this genome
- Lysine biosynthesis, succinyl-DAP pathway, aspartate => lysine (M00016)

Related pathways
- Glycolysis / Gluconeogenesis; Citrate cycle (TCA cycle); Alanine, aspartate and glutamate metabolism; Glycine, serine and threonine metabolism; Lysine degradation; Peptidoglycan biosynthesis; Pyruvate metabolism
